Organism: Equus caballus

Ligands in cell-cell communication lists:
- C1QA: listed by ConnectomeDB2025; inferred from the human pair; PMID 9476117
- IGFBP7: listed by ConnectomeDB2025; inferred from the human pair; PMID 37333140
- MBL2: listed by ConnectomeDB2025; inferred from the human pair; PMID 9476117
- MMRN2: listed by ConnectomeDB2025; inferred from the human pair; PMID 28671670, 28912033

Receptor: CD93